Organism: Oryza sativa ssp. japonica
Source: MapMan bin assignment (PLAZA 5.0)

Genes assigned to this bin (2):
- LOC4333742 (glucosamine inositolphosphorylceramide transferase 1-like)
- LOC4339463 (glycosyltransferase family protein 64 protein C5)

MapMan bin: Lipid metabolism > sphingolipid biosynthesis > glycosylinositol phosphorylceramide (GIPC) biosynthesis > GIPC N-acetylglucosamine transferase (GINT1)
Identifier: 5.4.14.4
Parent bin: Lipid metabolism > sphingolipid biosynthesis > glycosylinositol phosphorylceramide (GIPC) biosynthesis
